C5-Branched dibasic acid metabolism - Ancylobacter pratisalsi
KEGG pathway apra00660
Organism: Ancylobacter pratisalsi (Prokaryotes > Bacteria > Alphaproteobacteria > Ancylobacter)
Projected from a reference pathway through KEGG orthologs, so not all of it need apply to this organism.
Class: Metabolism > Carbohydrate metabolism

## Isoleucine biosynthesis, pyruvate => 2-oxobutanoate (module M00535, partly present)
1. Pyruvate => (R)-2-Methylmalate. Reaction R07399. No gene is listed for this step.
2. (R)-2-Methylmalate <=> 2-Methylmaleate. (R)-2-Methylmalate <=> 2-Methylmaleate + H2O (R03896, EC 4.2.1.35). Catalysed by 3-isopropylmalate/(R)-2-methylmalate dehydratase large subunit: leuC (G3A50_05545), G3A50_21940; 3-isopropylmalate/(R)-2-methylmalate dehydratase small subunit: leuD (G3A50_05530), G3A50_21945.
3. 2-Methylmaleate <=> D-erythro-3-Methylmalate. 2-Methylmaleate + H2O <=> D-erythro-3-Methylmalate (R03898, EC 4.2.1.35). Catalysed by 3-isopropylmalate/(R)-2-methylmalate dehydratase large subunit: leuC, G3A50_21940; 3-isopropylmalate/(R)-2-methylmalate dehydratase small subunit: leuD, G3A50_21945.
4. D-erythro-3-Methylmalate <=> 2-Oxobutanoate. 2-Oxobutanoate + CO2 + NADH + H+ <=> D-erythro-3-Methylmalate + NAD+ (R00994, EC 1.1.1.85). Catalysed by 3-isopropylmalate dehydrogenase: leuB (G3A50_05500), G3A50_13870.

## Further reactions
- Pyruvate => Parapyruvate. Parapyruvate <=> 2 Pyruvate (R00008, EC 4.1.3.17). Catalysed by 4-hydroxy-4-methyl-2-oxoglutarate aldolase: G3A50_21115.
- Pyruvate => (S)-2-Acetolactate. (S)-2-Acetolactate + CO2 <=> 2 Pyruvate (R00226, EC 2.2.1.6). Catalysed by acetolactate synthase I/II/III large subunit: G3A50_11195, G3A50_15770; acetolactate synthase I/III small subunit: ilvN (G3A50_11190).
- Itaconate <=> Itaconyl-CoA. ATP + Itaconate + CoA <=> ADP + Orthophosphate + Itaconyl-CoA (R02404, EC 6.2.1.5). Catalysed by succinyl-CoA synthetase alpha subunit: sucD (G3A50_06095); succinyl-CoA synthetase beta subunit: sucC (G3A50_06090).
